Rpl29
Organism: Rattus norvegicus (translated from human by orthology)
Evidence: text mining, prediction, high-throughput screens or automatic expansion of pathway diagrams; not curated as such by hand
Identifier: P25886
Protein name: Large ribosomal subunit protein eL29

Text-mined or predicted regulation:
- Transcription factors without a cited paper, each regulates transcription of Rpl29: A0A8I5ZMQ8, Egr1, Ets1, Foxp1, Mitf [PAZAR, DoRothEA confidence D]; A6HTZ6, A6JL60, Taf1, Tbp [ENCODE-proximal]; A6IQQ6, Elf5 [ReMap, DoRothEA confidence D]